GMP biosynthesis via salvage pathway in Albidovulum denitrificans

Class: Purine metabolism. Proteins placed by automatic annotation (unreviewed entries).

Sub-pathway: GMP from guanine
Step 1 of 1: hypoxanthine phosphoribosyltransferase (EC 2.4.2.8); xanthine phosphoribosyltransferase (EC 2.4.2.22). Genes: gpt (LX70_00067, A0A2S8SBV0)
  IMP + diphosphate = hypoxanthine + 5-phospho-alpha-D-ribose 1-diphosphate [RHEA:17973]
  GMP + diphosphate = guanine + 5-phospho-alpha-D-ribose 1-diphosphate [RHEA:25424]
  XMP + diphosphate = xanthine + 5-phospho-alpha-D-ribose 1-diphosphate [RHEA:10800]
